Isopentenyl diphosphate biosynthesis via DXP pathway in Cupriavidus nantongensis

Class: Isoprenoid biosynthesis. Proteins placed by automatic annotation (unreviewed entries).

Sub-pathway: isopentenyl diphosphate from 1-deoxy-D-xylulose 5-phosphate
Step 1 of 6: 1-deoxy-D-xylulose-5-phosphate reductoisomerase (EC 1.1.1.267). Genes: dxr (A2G96_13930, A0A142JKZ4)
  2-C-methyl-D-erythritol 4-phosphate + NADP(+) = 1-deoxy-D-xylulose 5-phosphate + NADPH + H(+) [RHEA:13717]
Step 2 of 6: 2-C-methyl-D-erythritol 4-phosphate cytidylyltransferase (EC 2.7.7.60). Genes: ispD (A2G96_10355, A0A142JJ56)
  2-C-methyl-D-erythritol 4-phosphate + CTP + H(+) = 4-CDP-2-C-methyl-D-erythritol + diphosphate [RHEA:13429]
Step 3 of 6: 4-(cytidine 5'-diphospho)-2-C-methyl-D-erythritol kinase (EC 2.7.1.148). Genes: ipk (A2G96_03000, A0A142JFC9)
  4-CDP-2-C-methyl-D-erythritol + ATP = 4-CDP-2-C-methyl-D-erythritol 2-phosphate + ADP + H(+) [RHEA:18437]
Step 4 of 6: 2-C-methyl-D-erythritol 2,4-cyclodiphosphate synthase (EC 4.6.1.12). Genes: ispF (A2G96_10360, A0A142JJ57)
  4-CDP-2-C-methyl-D-erythritol 2-phosphate = 2-C-methyl-D-erythritol 2,4-cyclic diphosphate + CMP [RHEA:23864]
Step 5 of 6: (E)-4-hydroxy-3-methylbut-2-enyl-diphosphate synthase (flavodoxin) (EC 1.17.7.3). Genes: ispG (A2G96_15260, A0A142JLN3)
  (2E)-4-hydroxy-3-methylbut-2-enyl diphosphate + oxidized [flavodoxin] + H2O + 2 H(+) = 2-C-methyl-D-erythritol 2,4-cyclic diphosphate + reduced [flavodoxin] [RHEA:43604]
Step 6 of 6: 4-hydroxy-3-methylbut-2-enyl diphosphate reductase (EC 1.17.7.4). Genes: ispH (A2G96_29035, A0A142JUN9)
  isopentenyl diphosphate + 2 oxidized [2Fe-2S]-[ferredoxin] + H2O = (2E)-4-hydroxy-3-methylbut-2-enyl diphosphate + 2 reduced [2Fe-2S]-[ferredoxin] + 2 H(+) [RHEA:24488]
  dimethylallyl diphosphate + 2 oxidized [2Fe-2S]-[ferredoxin] + H2O = (2E)-4-hydroxy-3-methylbut-2-enyl diphosphate + 2 reduced [2Fe-2S]-[ferredoxin] + 2 H(+) [RHEA:24825]
Step 6 of 6: 4-hydroxy-3-methylbut-2-enyl diphosphate reductase (EC 1.17.7.4). Genes: ispH (A2G96_19010, A0A142JNK8)
  dimethylallyl diphosphate + 2 oxidized [2Fe-2S]-[ferredoxin] + H2O = (2E)-4-hydroxy-3-methylbut-2-enyl diphosphate + 2 reduced [2Fe-2S]-[ferredoxin] + 2 H(+) [RHEA:24825]
  isopentenyl diphosphate + 2 oxidized [2Fe-2S]-[ferredoxin] + H2O = (2E)-4-hydroxy-3-methylbut-2-enyl diphosphate + 2 reduced [2Fe-2S]-[ferredoxin] + 2 H(+) [RHEA:24488]
